Pathway: Pentose phosphate pathway - Halorubrum lacusprofundi
KEGG pathway hla00030
Organism: Halorubrum lacusprofundi (Prokaryotes > Archaea > Methanobacteriota > Halorubrum)
Genes are placed on KEGG's reference pathway by orthology. The organism may not use every step.
Class: Metabolism > Carbohydrate metabolism

## Semi-phosphorylative Entner-Doudoroff pathway, gluconate => glycerate-3P (module M00308, complete in this genome)
(1) D-Gluconic acid => 2-Dehydro-3-deoxy-D-gluconate. D-Gluconic acid <=> 2-Dehydro-3-deoxy-D-gluconate + H2O (R01538, EC 4.2.1.140). Catalysed by gluconate/galactonate dehydratase: Hlac_1300, Hlac_2579.
(2) 2-Dehydro-3-deoxy-D-gluconate => 2-Dehydro-3-deoxy-6-phospho-D-gluconate. ATP + 2-Dehydro-3-deoxy-D-gluconate <=> ADP + 2-Dehydro-3-deoxy-6-phospho-D-gluconate (R01541, EC 2.7.1.45). Catalysed by 2-dehydro-3-deoxygluconokinase: Hlac_0463, Hlac_2870.
(3) 2-Dehydro-3-deoxy-6-phospho-D-gluconate <=> D-Glyceraldehyde 3-phosphate + Pyruvate (R05605, EC 4.1.2.14). Catalysed by 2-dehydro-3-deoxyphosphogluconate aldolase / (4S)-4-hydroxy-2-oxoglutarate aldolase: Hlac_0151, Hlac_2860.
(4) D-Glyceraldehyde 3-phosphate => 3-Phospho-D-glyceroyl phosphate. D-Glyceraldehyde 3-phosphate + Orthophosphate + NAD+ <=> 3-Phospho-D-glyceroyl phosphate + NADH + H+ (R01061, EC 1.2.1.12, 1.2.1.59). Catalysed by glyceraldehyde 3-phosphate dehydrogenase (phosphorylating): Hlac_2371; glyceraldehyde-3-phosphate dehydrogenase (NAD(P)+) (phosphorylating): Hlac_1672. Alternatively: D-Glyceraldehyde 3-phosphate + Orthophosphate + NADP+ <=> 3-Phospho-D-glyceroyl phosphate + NADPH + H+ (R01063, EC 1.2.1.59). Catalysed by glyceraldehyde-3-phosphate dehydrogenase (NAD(P)+) (phosphorylating): Hlac_1672.
(5) 3-Phospho-D-glyceroyl phosphate => 3-Phospho-D-glycerate. ATP + 3-Phospho-D-glycerate <=> ADP + 3-Phospho-D-glyceroyl phosphate (R01512, EC 2.7.2.3). Catalysed by phosphoglycerate kinase: Hlac_2372.

## Pentose phosphate pathway, oxidative phase, glucose-6P => ribulose-5P (module M00006, partly present)
(1) beta-D-Glucose 6-phosphate => D-Glucono-1,5-lactone 6-phosphate. beta-D-Glucose 6-phosphate + NAD+ <=> D-Glucono-1,5-lactone 6-phosphate + NADH + H+ (R10907, EC 1.1.1.388). Catalysed by NAD+ dependent glucose-6-phosphate dehydrogenase: Hlac_0117, Hlac_2457.
(2) D-Glucono-1,5-lactone 6-phosphate => 6-Phospho-D-gluconate. Reaction R02035. No gene is listed for this step.
(3) 6-Phospho-D-gluconate => D-Ribulose 5-phosphate. 6-Phospho-D-gluconate + NADP+ <=> D-Ribulose 5-phosphate + CO2 + NADPH + H+ (R01528, EC 1.1.1.44). Catalysed by 6-phosphogluconate dehydrogenase: Hlac_1605. Alternatively: 6-Phospho-D-gluconate + NAD+ <=> D-Ribulose 5-phosphate + CO2 + NADH + H+ (R10221, EC 1.1.1.343). Catalysed by 6-phosphogluconate dehydrogenase: Hlac_1605.

## Further reactions
- D-Ribulose 5-phosphate <=> D-Ribose 5-phosphate. D-Ribose 5-phosphate <=> D-Ribulose 5-phosphate (R01056, EC 5.3.1.6). Catalysed by ribose 5-phosphate isomerase A: Hlac_2632.
- D-Fructose 6-phosphate <=> alpha-D-Glucose 6-phosphate. alpha-D-Glucose 6-phosphate <=> D-Fructose 6-phosphate (R13199, EC 5.3.1.9). Catalysed by glucose-6-phosphate isomerase: Hlac_2287.
- alpha-D-Glucose 6-phosphate <=> beta-D-Glucose 6-phosphate (R02739, EC 5.3.1.9). Catalysed by glucose-6-phosphate isomerase: Hlac_2287.
- D-Fructose 1,6-bisphosphate <=> D-Glyceraldehyde 3-phosphate. D-Fructose 1,6-bisphosphate <=> Glycerone phosphate + D-Glyceraldehyde 3-phosphate (R01068, EC 4.1.2.13). Catalysed by fructose-bisphosphate aldolase, class I: Hlac_2459; fructose-bisphosphate aldolase / 2-amino-3,7-dideoxy-D-threo-hept-6-ulosonate synthase: Hlac_1274.
- D-Ribose 5-phosphate <=> 5-Phospho-alpha-D-ribose 1-diphosphate. ATP + D-Ribose 5-phosphate <=> AMP + 5-Phospho-alpha-D-ribose 1-diphosphate (R01049, EC 2.7.6.1). Catalysed by ribose-phosphate pyrophosphokinase: Hlac_2178.
- D-Glyceraldehyde => D-Glycerate. D-Glyceraldehyde + H2O + Oxidized ferredoxin <=> D-Glycerate + H+ + Reduced ferredoxin (R08571, EC 1.2.7.5). Catalysed by aldehyde:ferredoxin oxidoreductase: Hlac_1370, Hlac_1050, Hlac_1464.
- D-Fructose 1,6-bisphosphate => D-Fructose 6-phosphate. D-Fructose 1,6-bisphosphate + H2O <=> D-Fructose 6-phosphate + Orthophosphate (R00762, EC 3.1.3.11). Catalysed by fructose-1,6-bisphosphatase I: Hlac_2458.
- alpha-D-Glucose 6-phosphate <=> beta-D-Fructose 6-phosphate (R02740, EC 5.3.1.9). Catalysed by glucose-6-phosphate isomerase: Hlac_2287.
- D-Glycerate => 2-Phospho-D-glycerate. D-Glycerate + ATP <=> 2-Phospho-D-glycerate + ADP (R08572, EC 2.7.1.165). Catalysed by glycerate 2-kinase: Hlac_0380.
- D-Glucose => D-Glucono-1,5-lactone. D-Glucose + Quinone <=> D-Glucono-1,5-lactone + Hydroquinone (R00305, EC 1.1.5.9). Catalysed by glucose dehydrogenase: Hlac_0165.
- alpha-D-Ribose 1-phosphate <=> D-Ribose 5-phosphate (R01057, EC 5.4.2.2, 5.4.2.7). Catalysed by phosphomannomutase / phosphoglucomutase: Hlac_2256; phosphopentomutase: Hlac_1418.
- beta-D-Glucose <=> D-Glucono-1,5-lactone. beta-D-Glucose + NAD+ <=> D-Glucono-1,5-lactone + NADH + H+ (R01520, EC 1.1.1.47). Catalysed by glucose 1-dehydrogenase: Hlac_1022.
- beta-D-Glucose <=> D-Glucono-1,5-lactone. beta-D-Glucose + NADP+ <=> D-Glucono-1,5-lactone + NADPH + H+ (R01521, EC 1.1.1.47). Catalysed by glucose 1-dehydrogenase: Hlac_1022.
- 2-Deoxy-D-ribose 1-phosphate <=> 2-Deoxy-D-ribose 5-phosphate (R02749, EC 5.4.2.7). Catalysed by phosphopentomutase: Hlac_1418.
- 2-Deoxy-D-ribose 5-phosphate <=> D-Glyceraldehyde 3-phosphate. 2-Deoxy-D-ribose 5-phosphate <=> D-Glyceraldehyde 3-phosphate + Acetaldehyde (R01066, EC 4.1.2.4). Catalysed by deoxyribose-phosphate aldolase: Hlac_2141.
- D-Ribose 1,5-bisphosphate <=> D-Ribulose 1,5-bisphosphate (R10555, EC 5.3.1.29). Catalysed by ribose 1,5-bisphosphate isomerase: Hlac_2269.
- alpha-D-Ribose 1-phosphate => D-Ribose 1,5-bisphosphate. alpha-D-Ribose 1-phosphate + ATP <=> D-Ribose 1,5-bisphosphate + ADP (R13089, EC 2.7.1.239). Catalysed by alpha-D-ribose-1-phosphate 5-kinase (ATP): Hlac_2270.

## Other genes on the map
- Hlac_0797: Alcohol dehydrogenase GroES domain protein [K22969; EC 1.1.1.47]

## Modules complete in this genome
- PRPP biosynthesis, ribose-5P => PRPP (M00005)
- Semi-phosphorylative Entner-Doudoroff pathway, gluconate => glycerate-3P (M00308)
- Pentose bisphosphate pathway (nucleoside degradation), archaea, nucleoside/NMP => 3-PGA/glycerone phosphate (M00968)
